Organism: Ceratophyllum demersum
Source: MapMan bin assignment (PLAZA 5.0)

Genes assigned to this bin (2):
- CDE02G2681
- CDE09G1391

MapMan bin: Chromatin organisation > nucleosome remodeling > INO80 chromatin remodeling complex > component IES2
Identifier: 12.4.3.5
Parent bin: Chromatin organisation > nucleosome remodeling > INO80 chromatin remodeling complex
